Ectoine biosynthesis in Paenibacillus terrae

Class: Amine and polyamine biosynthesis. Proteins placed by automatic annotation (unreviewed entries).

Sub-pathway: L-ectoine from L-aspartate 4-semialdehyde
Step 1 of 3: diaminobutyrate--2-oxoglutarate transaminase (EC 2.6.1.76). Genes: QD47_09530 (A0A0D7X3S4)
  L-2,4-diaminobutanoate + 2-oxoglutarate = L-aspartate 4-semialdehyde + L-glutamate [RHEA:11160]
